Pathway: Amphetamine addiction - Eulemur rufifrons (Bennett's brown lemur)
KEGG pathway eruf05031
Organism: Eulemur rufifrons (Bennett's brown lemur) (Eukaryotes > Animals > Mammals > Primates)
Projected from a reference pathway through KEGG orthologs, so not all of it need apply to this organism.
Only part of this genome's gene assignments is listed here.
Class: Human Diseases > Substance dependence

Interactions and regulation (reference wiring, genes placed by orthology)
  Dopamine activates DRD1.
  Amfetamine (INN) inhibits MAOA/MAOB.
  PRKCA/PRKCB/PRKCG activates SLC6A3.
  SLC6A3 binds STX1A.
  L-Glutamate activates GRIN1 group (GRIN1, GRIN2A, GRIN2D, GRIN3A, GRIN3B) and GRIA1 group (GRIA1, GRIA2, GRIA3, GRIA4).
  CAMK2D group (CAMK2D, CAMK2G, CAMK2B, CAMK2A, CAMK4) activates CREB1 group (CREB1, ATF2, ATF4, CREB3L2, CREB3L1, CREB3, CREB3L4, CREB3L3, CREB5, ATF6B, 138376966 [ATF4]).
  CREB1 group induces expression of PDYN, ARC and FOS.
  Amfetamine (INN) activates TH.
  Amfetamine (INN) activates CAMK2G group (CAMK2D, CAMK2G, CAMK2B, CAMK2A).
  CAMK2G group activates SLC6A3.
  PPP1CA/PPP1CB/PPP1CC inhibits CREB1 group by dephosphorylation.
  ADCY5 activates 3',5'-Cyclic AMP.
  3',5'-Cyclic AMP activates PRKACA/PRKACB.
  PRKACA/PRKACB activates GRIA1 group, GRIN1 group and CACNA1C/CACNA1D by phosphorylation.
  CREB1 group induces expression of FOSB.
  FOSB binds JUN and HDAC1/HDAC2.
  FOSB represses expression of FOS.
  HDAC1/HDAC2 represses expression of FOS.

Genes
  MAOA (138378714): monoamine oxidase [K00274; EC 1.4.3.4]
  MAOB (138378730): monoamine oxidase [K00274; EC 1.4.3.4]
  TH (138384721): tyrosine 3-monooxygenase [K00501; EC 1.14.16.2]
  DDC (138377535): aromatic-L-amino-acid/L-tryptophan decarboxylase [K01593; EC 4.1.1.28, 4.1.1.105]
  PRKCA (138392202): classical protein kinase C alpha type [K02677; EC 2.7.11.13]
  DRD1 (138387043): dopamine receptor D1 [K04144]
  PRKACA (138389149): protein kinase A [K04345; EC 2.7.11.11]
  PRKACB (138389636): protein kinase A [K04345; EC 2.7.11.11]
  PPP3CB (138376633): serine/threonine-protein phosphatase 2B catalytic subunit [K04348; EC 3.1.3.16]
  PPP3CC (138393730): serine/threonine-protein phosphatase 2B catalytic subunit [K04348; EC 3.1.3.16]
  PPP3CA (138393934): serine/threonine-protein phosphatase 2B catalytic subunit [K04348; EC 3.1.3.16]
  138376966: cyclic AMP-dependent transcription factor ATF-4 [K04374]
  ATF4 (138396412): cyclic AMP-dependent transcription factor ATF-4 [K04374]
  FOS (138380739): proto-oncogene protein c-fos [K04379]
  JUN (138389557): transcription factor AP-1 [K04448]
  ATF2 (138384994): cyclic AMP-dependent transcription factor ATF-2 [K04450]
  CAMK2D (138375514): calcium/calmodulin-dependent protein kinase (CaM kinase) II [K04515; EC 2.7.11.17]
  CAMK2G (138376203): calcium/calmodulin-dependent protein kinase (CaM kinase) II [K04515; EC 2.7.11.17]
  CAMK2B (138377307): calcium/calmodulin-dependent protein kinase (CaM kinase) II [K04515; EC 2.7.11.17]
  CAMK2A (138393213): calcium/calmodulin-dependent protein kinase (CaM kinase) II [K04515; EC 2.7.11.17]
  STX1A (138394396): syntaxin 1A [K04560]
  CACNA1C (138396282): voltage-dependent calcium channel L type alpha-1C [K04850]
  CACNA1D (138388235): voltage-dependent calcium channel L type alpha-1D [K04851]
  SLC6A3 (138398155): solute carrier family 6 (neurotransmitter transporter, dopamine) member 3 [K05036]
  GRIA1 (138393191): glutamate receptor 1 [K05197]
  GRIA2 (138399059): glutamate receptor 2 [K05198]
  GRIA3 (138379082): glutamate receptor 3 [K05199]
  GRIA4 (138383867): glutamate receptor 4 [K05200]
  GRIN1 (138387699): glutamate receptor ionotropic, NMDA 1 [K05208]
  GRIN2A (138394311): glutamate receptor ionotropic, NMDA 2A [K05209]
  GRIN2D (138374536): glutamate receptor ionotropic, NMDA 2D [K05212]
  GRIN3A (138388438): glutamate receptor ionotropic, NMDA 3A [K05213]
  GRIN3B (138373952): glutamate receptor ionotropic, NMDA 3B [K05214]
  CAMK4 (138398291): calcium/calmodulin-dependent protein kinase IV [K05869; EC 2.7.11.17]
  CREB1 (138383111): cyclic AMP-responsive element-binding protein 1 [K05870]
  HDAC1 (138390563): histone deacetylase 1/2 [K06067; EC 3.5.1.98]
  HDAC2 (138395159): histone deacetylase 1/2 [K06067; EC 3.5.1.98]
  PPP3R2 (138387451): serine/threonine-protein phosphatase 2B regulatory subunit [K06268]
  PPP3R1 (138399601): serine/threonine-protein phosphatase 2B regulatory subunit [K06268]
  PPP1CA (138385407): (RefSeq) serine/threonine-protein phosphatase PP1-alpha catalytic subunit isoform X1 [K06269; EC 3.1.3.16]
  PPP1CB (138400276): (RefSeq) serine/threonine-protein phosphatase PP1-beta catalytic subunit [K06269; EC 3.1.3.16]
  PPP1CC (138401389): (RefSeq) serine/threonine-protein phosphatase PP1-gamma catalytic subunit [K06269; EC 3.1.3.16]
  ADCY5 (138387925): adenylate cyclase 5 [K08045; EC 4.6.1.1]
  SLC18A2 (138376288): MFS transporter, DHA1 family, solute carrier family 18 (vesicular amine transporter), member A1/2 [K08155]
  SLC18A1 (138393746): MFS transporter, DHA1 family, solute carrier family 18 (vesicular amine transporter), member A1/2 [K08155]
  FOSB (138374647): protein FosB [K09029]
  CREB5 (138377257): cyclic AMP-responsive element-binding protein 5 [K09047]
  CREB3L2 (138376804): cyclic AMP-responsive element-binding protein 3 [K09048]
  CREB3L1 (138384372): cyclic AMP-responsive element-binding protein 3 [K09048]
  CREB3 (138388413): cyclic AMP-responsive element-binding protein 3 [K09048]
  CREB3L4 (138389956): cyclic AMP-responsive element-binding protein 3 [K09048]
  CREB3L3 (138390745): cyclic AMP-responsive element-binding protein 3 [K09048]
  ATF6B (138395188): cyclic AMP-dependent transcription factor ATF-6 beta [K09049]
  PDYN (138401041): proenkephalin B (prodynorphin) [K15840]
  ARC (138381602): activity-regulated cytoskeleton-associated protein [K15867]
  PRKCB (138394202): classical protein kinase C beta type [K19662; EC 2.7.11.13]
  PRKCG (138374514): classical protein kinase C gamma type [K19663; EC 2.7.11.13]
